Glycerophospholipid metabolism in Anaplasma centrale str Israel
Subsystem of EMBL GEMs Anaplasma centrale str Israel, a genome-scale metabolic model of Anaplasma centrale str Israel. It holds 54 reactions and 9 genes.
The model file names no subsystems; reactions are grouped by the subsystem or pathway that their identifiers have in BiGG, VMH, KEGG or MetaCyc, so a group may be only a fragment of its pathway.

reaction | equation | compartment | EC | gene rule | PMID
2-acyl-glycerophospho-ethanolamine acyltransferase (n-C12:0) | 2-Acyl-sn-glycero-3-phosphoethanolamine (n-C12:0) + ATP + Dodecanoate (n-C12:0) → AMP + Phosphatidylethanolamine (didodecanoyl, n-C12:0) + Diphosphate | cytosol | - | - | -
2-acyl-glycerophospho-ethanolamine acyltransferase (n-C14:0) | 2-Acyl-sn-glycero-3-phosphoethanolamine (n-C14:0) + ATP + Tetradecanoate (n-C14:0) → AMP + Phosphatidylethanolamine (ditetradecanoyl, n-C14:0) + Diphosphate | cytosol | - | - | -
2-acyl-glycerophospho-ethanolamine acyltransferase (n-C18:1) | 2-Acyl-sn-glycero-3-phosphoethanolamine (n-C18:1) + ATP + Octadecenoate (n-C18:1) → AMP + Phosphatidylethanolamine (dioctadec-11-enoyl, n-C18:1) + Diphosphate | cytosol | - | - | -
Acyl-(acyl carrier protein):phosphate acyltransferase (C14:1) | H+ + Phosphate + Cis-tetradec-7-enoyl-[acyl-carrier protein] (n-C14:1) → Acyl carrier protein + Tetradecanoyl-phosphate (n-C14:1) | cytosol | - | WP_012880566.1 and WP_012880899.1 | -
Acyl-phosphate:glycerol-3-phosphate acyltransferase (C14:1) | Glycerol 3-phosphate + Tetradecanoyl-phosphate (n-C14:1) → 1-tetradec-7-enoyl-sn-glycerol 3-phosphate + H+ + Phosphate | cytosol | - | WP_012880297.1 | -
1-tetradec-7-enoyl-sn-glycerol 3-phosphate O-acyltransferase (n-C14:1) | 1-tetradec-7-enoyl-sn-glycerol 3-phosphate + Cis-tetradec-7-enoyl-[acyl-carrier protein] (n-C14:1) → Acyl carrier protein + 1,2-ditetradec-7-enoyl-sn-glycerol 3-phosphate | cytosol | 2.3.1.51 | - | -
CDP-diacylglycerol synthetase (n-C14:1) | CTP + H+ + 1,2-ditetradec-7-enoyl-sn-glycerol 3-phosphate → CDP-1,2-ditetradec-7-enoylglycerol + Diphosphate | cytosol | 2.7.7.41 | - | -
Phosphatidylglycerol synthase (n-C14:1) | CDP-1,2-ditetradec-7-enoylglycerol + Glycerol 3-phosphate → CMP + H+ + Phosphatidylglycerophosphate (ditetradec-7-enoyl, n-C14:1) | cytosol | - | WP_012880415.1 | -
Phosphatidylglycerol phosphate phosphatase (n-C14:1) | H2O + Phosphatidylglycerophosphate (ditetradec-7-enoyl, n-C14:1) → Phosphatidylglycerol (ditetradec-7-enoyl, n-C14:1) + Phosphate | cytosol | - | WP_041651265.1 | -
Acyl-(acyl carrier protein):phosphate acyltransferase (C16:0) | H+ + Palmitoyl-ACP (n-C16:0ACP) + Phosphate → Acyl carrier protein + Hexadecanoyl-phosphate (n-C16:0) | cytosol | - | WP_012880566.1 and WP_012880899.1 | -
Acyl-phosphate:glycerol-3-phosphate acyltransferase (C16:0) | Glycerol 3-phosphate + Hexadecanoyl-phosphate (n-C16:0) → 1-hexadecanoyl-sn-glycerol 3-phosphate + H+ + Phosphate | cytosol | - | WP_012880297.1 | -
1-hexadecanoyl-sn-glycerol 3-phosphate O-acyltransferase (n-C16:0) | 1-hexadecanoyl-sn-glycerol 3-phosphate + Palmitoyl-ACP (n-C16:0ACP) → Acyl carrier protein + 1,2-dihexadecanoyl-sn-glycerol 3-phosphate | cytosol | 2.3.1.51 | WP_012880336.1 | -
CDP-diacylglycerol synthetase (n-C16:0) | CTP + H+ + 1,2-dihexadecanoyl-sn-glycerol 3-phosphate → CDP-1,2-dihexadecanoylglycerol + Diphosphate | cytosol | 2.7.7.41 | - | -
Phosphatidylglycerol synthase (n-C16:0) | CDP-1,2-dihexadecanoylglycerol + Glycerol 3-phosphate → CMP + H+ + Phosphatidylglycerophosphate (dihexadecanoyl, n-C16:0) | cytosol | 2.7.8.5 | WP_012880415.1 | -
Phosphatidylglycerol phosphate phosphatase (n-C16:0) | H2O + Phosphatidylglycerophosphate (dihexadecanoyl, n-C16:0) → Phosphatidylglycerol (dihexadecanoyl, n-C16:0) + Phosphate | cytosol | 3.1.3.27 | WP_041651265.1 | -
Phosphatidylserine syntase (n-C16:0) | CDP-1,2-dihexadecanoylglycerol + L-Serine → CMP + H+ + Phosphatidylserine (dihexadecanoyl, n-C16:0) | cytosol | 2.7.8.8 | WP_012880823.1 | -
Phosphatidylserine decarboxylase (n-C16:0) | H+ + Phosphatidylserine (dihexadecanoyl, n-C16:0) → CO2 + Phosphatidylethanolamine (dihexadecanoyl, n-C16:0) | cytosol | 4.1.1.65 | WP_012880822.1 | -
Acyl-(acyl carrier protein):phosphate acyltransferase (C16:1) | H+ + Cis-hexadec-9-enoyl-[acyl-carrier protein] (n-C16:1) + Phosphate → Acyl carrier protein + Hexadecanoyl-phosphate (n-C16:1) | cytosol | - | WP_012880566.1 and WP_012880899.1 | -
Acylphosphatase (C16:1) | H2O + Hexadecanoyl-phosphate (n-C16:1) → 2 H+ + Hexadecenoate (n-C16:1) + Phosphate | cytosol | - | - | -
Acyl-(acyl carrier protein):phosphate acyltransferase (C18:0) | H+ + Octadecanoyl-ACP (n-C18:0ACP) + Phosphate → Acyl carrier protein + Octadecanoyl-phosphate (n-C18:0) | cytosol | - | WP_012880566.1 and WP_012880899.1 | -
Acyl-phosphate:glycerol-3-phosphate acyltransferase (C18:0) | Glycerol 3-phosphate + Octadecanoyl-phosphate (n-C18:0) → 1-octadecanoyl-sn-glycerol 3-phosphate + H+ + Phosphate | cytosol | - | WP_012880297.1 | -
1-octadecanoyl-sn-glycerol 3-phosphate O-acyltransferase (n-C18:0) | 1-octadecanoyl-sn-glycerol 3-phosphate + Octadecanoyl-ACP (n-C18:0ACP) → Acyl carrier protein + 1,2-dioctadecanoyl-sn-glycerol 3-phosphate | cytosol | 2.3.1.51 | - | -
CDP-diacylglycerol synthetase (n-C18:0) | CTP + H+ + 1,2-dioctadecanoyl-sn-glycerol 3-phosphate → CDP-1,2-dioctadecanoylglycerol + Diphosphate | cytosol | 2.7.7.41 | - | -
Phosphatidylglycerol synthase (n-C18:0) | CDP-1,2-dioctadecanoylglycerol + Glycerol 3-phosphate → CMP + H+ + Phosphatidylglycerophosphate (dioctadecanoyl, n-C18:0) | cytosol | 2.7.8.5 | WP_012880415.1 | -
Phosphatidylglycerol phosphate phosphatase (n-C18:0) | H2O + Phosphatidylglycerophosphate (dioctadecanoyl, n-C18:0) → Phosphatidylglycerol (dioctadecanoyl, n-C18:0) + Phosphate | cytosol | 3.1.3.27 | WP_041651265.1 | -
Phosphatidylserine syntase (n-C18:0) | CDP-1,2-dioctadecanoylglycerol + L-Serine → CMP + H+ + Phosphatidylserine (dioctadecanoyl, n-C18:0) | cytosol | 2.7.8.8 | WP_012880823.1 | -
Phosphatidylserine decarboxylase (n-C18:0) | H+ + Phosphatidylserine (dioctadecanoyl, n-C18:0) → CO2 + Phosphatidylethanolamine (dioctadecanoyl, n-C18:0) | cytosol | 4.1.1.65 | WP_012880822.1 | -
Acyl-(acyl carrier protein):phosphate acyltransferase (C18:1) | H+ + Cis-octadec-11-enoyl-[acyl-carrier protein] (n-C18:1) + Phosphate → Acyl carrier protein + Octadecanoyl-phosphate (n-C18:1) | cytosol | - | WP_012880566.1 and WP_012880899.1 | -
Acyl-phosphate:glycerol-3-phosphate acyltransferase (C18:1) | Glycerol 3-phosphate + Octadecanoyl-phosphate (n-C18:1) → 1-octadec-11-enoyl-sn-glycerol 3-phosphate + H+ + Phosphate | cytosol | - | WP_012880297.1 | -
1-octadec-7-enoyl-sn-glycerol 3-phosphate O-acyltransferase (n-C18:1) | 1-octadec-11-enoyl-sn-glycerol 3-phosphate + Cis-octadec-11-enoyl-[acyl-carrier protein] (n-C18:1) → Acyl carrier protein + 1,2-dioctadec-11-enoyl-sn-glycerol 3-phosphate | cytosol | 2.3.1.51 | - | -
CDP-diacylglycerol synthetase (n-C18:1) | CTP + H+ + 1,2-dioctadec-11-enoyl-sn-glycerol 3-phosphate → CDP-1,2-dioctadec-11-enoylglycerol + Diphosphate | cytosol | 2.7.7.41 | - | -
Phosphatidylglycerol synthase (n-C18:1) | CDP-1,2-dioctadec-11-enoylglycerol + Glycerol 3-phosphate → CMP + H+ + Phosphatidylglycerophosphate (dioctadec-11-enoyl, n-C18:1) | cytosol | 2.7.8.5 | WP_012880415.1 | -
Diacylglycerol kinase (n-C18:0) | 1,2-Diacyl-sn-glycerol (dioctadecanoyl, n-C18:0) + ATP → ADP + H+ + 1,2-dioctadecanoyl-sn-glycerol 3-phosphate | cytosol | - | - | -
Glycerol-3-phosphate dehydrogenase (NAD) | Glycerol 3-phosphate + NAD+ ⇌ Dihydroxyacetone phosphate + H+ + NADH | cytosol | 1.1.1.94 | WP_049756257.1 | -
Phosphatidylglycerol phosphate phosphatase (periplasm, n-C14:1) | H2O + Phosphatidylglycerophosphate (ditetradec-7-enoyl, n-C14:1) → Phosphatidylglycerol (ditetradec-7-enoyl, n-C14:1) + Phosphate | periplasm | - | WP_041651265.1 | -
Phospholipase A2 (phosphatidylglycerol, n-C14:1) (periplasm) | H2O + Phosphatidylglycerol (ditetradec-7-enoyl, n-C14:1) → 1-Acyl-sn-glycero-3-phosphoglycerol (n-C14:1) + H+ + Tetradecenoate (n-C14:1) | periplasm | - | - | -
Lysophospholipase L1 (2-acylglycerophosphoglycerol, n-C14:1) (periplasm) | 1-Acyl-sn-glycero-3-phosphoglycerol (n-C14:1) + H2O → Glycerophosphoglycerol + H+ + Tetradecenoate (n-C14:1) | periplasm | - | - | -
Phosphatidylglycerol phosphate phosphatase (periplasm, n-C16:0) | H2O + Phosphatidylglycerophosphate (dihexadecanoyl, n-C16:0) → Phosphatidylglycerol (dihexadecanoyl, n-C16:0) + Phosphate | periplasm | 3.1.3.27 | WP_041651265.1 | -
Phospholipase A2 (phosphatidylglycerol, n-C16:0) (periplasm) | H2O + Phosphatidylglycerol (dihexadecanoyl, n-C16:0) → 1-Acyl-sn-glycero-3-phosphoglycerol (n-C16:0) + H+ + Hexadecanoate (n-C16:0) | periplasm | - | - | -
Lysophospholipase L1 (2-acylglycerophosphoglycerol, n-C16:0) (periplasm) | 1-Acyl-sn-glycero-3-phosphoglycerol (n-C16:0) + H2O → Glycerophosphoglycerol + H+ + Hexadecanoate (n-C16:0) | periplasm | - | - | -
Phosphatidylglycerol phosphate phosphatase (periplasm, n-C18:1) | H2O + Phosphatidylglycerophosphate (dioctadec-11-enoyl, n-C18:1) → Phosphatidylglycerol (dioctadec-11-enoyl, n-C18:1) + Phosphate | periplasm | 3.1.3.27 | WP_041651265.1 | -
Phospholipase A2 (phosphatidylglycerol, n-C18:1) (periplasm) | H2O + Phosphatidylglycerol (dioctadec-11-enoyl, n-C18:1) → 1-Acyl-sn-glycero-3-phosphoglycerol (n-C18:1) + H+ + Octadecenoate (n-C18:1) | periplasm | - | - | -
Lysophospholipase L1 (2-acylglycerophosphoglycerol, n-C18:1) (periplasm) | 1-Acyl-sn-glycero-3-phosphoglycerol (n-C18:1) + H2O → Glycerophosphoglycerol + H+ + Octadecenoate (n-C18:1) | periplasm | - | - | -
Phospholipase A1 (phosphatidylethanolamine, n-C12:0) (periplasm) | H2O + Phosphatidylethanolamine (didodecanoyl, n-C12:0) → 2-Acyl-sn-glycero-3-phosphoethanolamine (n-C12:0) + Dodecanoate (n-C12:0) + H+ | periplasm | - | - | -
Phospholipase A1 (phosphatidylethanolamine, n-C14:0) (periplasm) | H2O + Phosphatidylethanolamine (ditetradecanoyl, n-C14:0) → 2-Acyl-sn-glycero-3-phosphoethanolamine (n-C14:0) + H+ + Tetradecanoate (n-C14:0) | periplasm | - | - | -
Phospholipase A1 (phosphatidylethanolamine, n-C18:1) (periplasm) | H2O + Phosphatidylethanolamine (dioctadec-11-enoyl, n-C18:1) → 2-Acyl-sn-glycero-3-phosphoethanolamine (n-C18:1) + H+ + Octadecenoate (n-C18:1) | periplasm | - | - | -
Phospholipase A2 (phosphatidylethanolamine, n-C16:0) (periplasm) | H2O + Phosphatidylethanolamine (dihexadecanoyl, n-C16:0) → 1-Acyl-sn-glycero-3-phosphoethanolamine (n-C16:0) + H+ + Hexadecanoate (n-C16:0) | periplasm | - | - | -
Lysophospholipase L1 (2-acylglycerophosphoethanolamine, n-C16:0) (periplasm) | 1-Acyl-sn-glycero-3-phosphoethanolamine (n-C16:0) + H2O → Sn-Glycero-3-phosphoethanolamine + H+ + Hexadecanoate (n-C16:0) | periplasm | - | - | -
Phospholipase A2 (phosphatidylethanolamine, n-C18:0) (periplasm) | H2O + Phosphatidylethanolamine (dioctadecanoyl, n-C18:0) → 1-Acyl-sn-glycero-3-phosphoethanolamine (n-C18:0) + H+ + Octadecanoate (n-C18:0) | periplasm | - | - | -
Lysophospholipase L1 (2-acylglycerophosphoethanolamine, n-C18:0) (periplasm) | 1-Acyl-sn-glycero-3-phosphoethanolamine (n-C18:0) + H2O → Sn-Glycero-3-phosphoethanolamine + H+ + Octadecanoate (n-C18:0) | periplasm | - | - | -
Sulfite reductase | 5 H+ + 3 NADH + Sulfite → 3 H2O + Hydrogen sulfide + 3 NAD+ | cytosol | - | - | -
Cardiolipin hydrolase (periplasm, n-C18:0) | Cardiolipin (tetraoctadecanoyl, n-C18:0) + H2O → H+ + 1,2-dioctadecanoyl-sn-glycerol 3-phosphate + Phosphatidylglycerol (dioctadecanoyl, n-C18:0) | periplasm | - | - | -
Phosphatidate phosphatase (periplasmic, n-C18:0) | H2O + 1,2-dioctadecanoyl-sn-glycerol 3-phosphate → 1,2-Diacyl-sn-glycerol (dioctadecanoyl, n-C18:0) + Phosphate | periplasm | - | - | -
Cardiolipin synthase (periplasmic, n-C18:0) | 2 Phosphatidylglycerol (dioctadecanoyl, n-C18:0) ⇌ Cardiolipin (tetraoctadecanoyl, n-C18:0) + Glycerol | periplasm | - | - | -